Pathway: Propanoate metabolism - Hymenobacter tibetensis
KEGG pathway htb00640
Organism: Hymenobacter tibetensis (Prokaryotes > Bacteria > Bacteroidota > Hymenobacter)
The steps and any description are KEGG's general ones. This genome's genes are matched to them by orthology.
Class: Metabolism > Carbohydrate metabolism

Propanoyl-CoA metabolism, propanoyl-CoA => succinyl-CoA (module M00741, partly present):
1. Propanoyl-CoA => (S)-Methylmalonyl-CoA. ATP + Propanoyl-CoA + HCO3- <=> ADP + Orthophosphate + (S)-Methylmalonyl-CoA (R01859, EC 6.4.1.3). Catalysed by propionyl-CoA carboxylase beta subunit: MTX78_05790.
2. (S)-Methylmalonyl-CoA <=> (R)-Methylmalonyl-CoA. (R)-Methylmalonyl-CoA <=> (S)-Methylmalonyl-CoA (R02765, EC 5.1.99.1). Catalysed by methylmalonyl-CoA/ethylmalonyl-CoA epimerase: mce (MTX78_15375).
3. (R)-Methylmalonyl-CoA <=> Succinyl-CoA (R00833, EC 5.4.99.2). Catalysed by methylmalonyl-CoA mutase: MTX78_17595, scpA (MTX78_17600).

Further reactions:
  Propanoyl-CoA <=> Propenoyl-CoA. Electron-transferring flavoprotein + Propanoyl-CoA <=> Reduced electron-transferring flavoprotein + Propenoyl-CoA (R04432, EC 1.3.8.1). Catalysed by butyryl-CoA dehydrogenase: MTX78_20030.
  Propanoyl-CoA <=> Propionyladenylate. Propionyladenylate + CoA <=> AMP + Propanoyl-CoA (R00926, EC 6.2.1.1, 6.2.1.17). Catalysed by acetyl-CoA synthetase: acs (MTX78_10190); propionyl-CoA synthetase: MTX78_10185.
  Propionyladenylate <=> Propanoate. ATP + Propanoate <=> Diphosphate + Propionyladenylate (R01354, EC 6.2.1.1, 6.2.1.17). Catalysed by acetyl-CoA synthetase: acs; propionyl-CoA synthetase: MTX78_10185.
  Propanoyl phosphate <=> Propanoyl-CoA. Propanoyl-CoA + Orthophosphate <=> Propanoyl phosphate + CoA (R00921, EC 2.3.1.8). Catalysed by phosphate acetyltransferase: pta (MTX78_22550).
  Thiamin diphosphate + 2-Oxobutanoate => 2-(alpha-Hydroxypropyl)thiamine diphosphate. 2-Oxobutanoate + Thiamin diphosphate <=> 2-(alpha-Hydroxypropyl)thiamine diphosphate + CO2 (R10996, EC 1.2.4.4). Catalysed by 2-oxoisovalerate dehydrogenase E1 component: MTX78_11600, MTX78_01160.
  2-(alpha-Hydroxypropyl)thiamine diphosphate + Enzyme N6-(lipoyl)lysine <=> Enzyme N6-(S-propyldihydrolipoyl)lysine + Thiamin diphosphate (R10997, EC 1.2.4.4). Catalysed by 2-oxoisovalerate dehydrogenase E1 component: MTX78_11600, MTX78_01160.
  Enzyme N6-(dihydrolipoyl)lysine => Enzyme N6-(lipoyl)lysine. Enzyme N6-(dihydrolipoyl)lysine + NAD+ <=> Enzyme N6-(lipoyl)lysine + NADH + H+ (R07618, EC 1.8.1.4). Catalysed by dihydrolipoyl dehydrogenase: lpdA (MTX78_06480), lpdA (MTX78_01325).
  Propanoate <=> Propanoyl phosphate. ATP + Propanoate <=> ADP + Propanoyl phosphate (R01353, EC 2.7.2.1). Catalysed by acetate kinase: MTX78_22540.
  Acetyl-CoA => Malonyl-CoA. ATP + Acetyl-CoA + HCO3- <=> ADP + Orthophosphate + Malonyl-CoA (R00742, EC 6.4.1.2). Catalysed by acetyl-CoA carboxylase, biotin carboxylase subunit: accC (MTX78_09695), accC (MTX78_11170); acetyl-CoA carboxylase carboxyl transferase subunit alpha: MTX78_12440; acetyl-CoA carboxylase carboxyl transferase subunit beta: accD (MTX78_18210); acetyl-CoA carboxylase biotin carboxyl carrier protein: accB (MTX78_09700).
  Succinate <=> Succinyl-CoA. ATP + Succinate + CoA <=> ADP + Orthophosphate + Succinyl-CoA (R00405, EC 6.2.1.5). Catalysed by succinyl-CoA synthetase alpha subunit: sucD (MTX78_03870); succinyl-CoA synthetase beta subunit: sucC (MTX78_07620).
